L-leucine biosynthesis in Secundilactobacillus odoratitofui DSM 19909 = JCM 15043

Class: Amino-acid biosynthesis. Proteins placed by automatic annotation (unreviewed entries).

Sub-pathway: L-leucine from 3-methyl-2-oxobutanoate
Step 4 of 4: branched-chain-amino-acid transaminase (EC 2.6.1.42). Genes: FD04_GL002283 (A0A0R1M4U4)
  L-leucine + 2-oxoglutarate = 4-methyl-2-oxopentanoate + L-glutamate [RHEA:18321]
  L-isoleucine + 2-oxoglutarate = (S)-3-methyl-2-oxopentanoate + L-glutamate [RHEA:24801]
  L-valine + 2-oxoglutarate = 3-methyl-2-oxobutanoate + L-glutamate [RHEA:24813]
